Organism: Sus scrofa

Receptors in cell-cell communication lists:
- CNTFR: listed by ConnectomeDB2025; inferred from the human pair; PMID 10966616

Ligand: LGALS13